FoF1-type ATP synthase in Euzebya pacifica DY32-46

Genome GCF_003344865.1 (Actinomycetota); 9 of 12 orthologous groups present.

- AtpA, FoF1-type ATP synthase, alpha subunit (COG0056; EC 7.1.2.2): DVS28_RS18470 (WP_114592775.1, 540 aa)
- AtpD, FoF1-type ATP synthase, beta subunit (COG0055; EC 7.1.2.2): DVS28_RS18460 (WP_114592773.1, 473 aa)
- AtpG, FoF1-type ATP synthase, gamma subunit (COG0224; EC 7.1.2.2): DVS28_RS18465 (WP_114592774.1, 294 aa)
- AtpH, FoF1-type ATP synthase, delta subunit (COG0712; EC 7.1.2.2): DVS28_RS18475 (WP_114592776.1, 177 aa)
- AtpC, FoF1-type ATP synthase, epsilon subunit (COG0355; EC 7.1.2.2): DVS28_RS18455 (WP_164710744.1, 110 aa)
- AtpB, FoF1-type ATP synthase, membrane subunit a (COG0356; EC 7.1.2.2): DVS28_RS18490 (WP_114592778.1, 273 aa)
- AtpF, FoF1-type ATP synthase, membrane subunit b or b' (COG0711; EC 7.1.2.2): DVS28_RS18480 (WP_114592777.1, 180 aa)
- AtpE, FoF1-type ATP synthase, membrane subunit c/Archaeal/vacuolar-type H+-ATPase, subunit K (COG0636; EC 7.1.2.2): DVS28_RS18485 (WP_276308924.1, 73 aa)
- AtpZ, FoF1-type ATP synthase AtpZ/Atp1/AtpQ subunit, putative Ca2+/Mg2+ transporter (COG5336; EC 7.1.2.2): DVS28_RS18500 (WP_114592780.1, 91 aa)
Not found in this genome: AtpI (COG3312), Atp1 (COG5756), AtpR (COG5757)
